A KEGG organism pathway
Organism: Fusarium verticillioides (Eukaryotes > Fungi > Ascomycetes > Sordariomycetes)
Derived from the reference map by orthology, which does not show that the pathway is active here.

Reactions:
* cis-4-Hydroxy-D-proline => 1-Pyrroline-4-hydroxy-2-carboxylate. cis-4-Hydroxy-D-proline + Oxygen <=> 1-Pyrroline-4-hydroxy-2-carboxylate + Hydrogen peroxide (R04221, EC 1.4.3.3). Catalysed by D-amino-acid oxidase: FVEG_03267, FVEG_06262, FVEG_09824, FVEG_09912, FVEG_11222.
* D-Arginine => D-Ornithine. D-Arginine + H2O <=> D-Ornithine + Urea (R02458, EC 3.5.3.10). Catalysed by guanidinobutyrase / D-arginase: FVEG_07082, FVEG_07670, FVEG_12024.
* D-Ornithine => 5-Amino-2-oxopentanoic acid. D-Ornithine + H2O + Oxygen <=> 5-Amino-2-oxopentanoic acid + Ammonia + Hydrogen peroxide (R02457, EC 1.4.3.3). Catalysed by D-amino-acid oxidase: FVEG_03267, FVEG_06262, FVEG_09824, FVEG_09912, FVEG_11222.
* D-Arginine => 5-Guanidino-2-oxopentanoate. D-Arginine + H2O + Oxygen <=> 5-Guanidino-2-oxopentanoate + Ammonia + Hydrogen peroxide (R02923, EC 1.4.3.3). Catalysed by D-amino-acid oxidase: FVEG_03267, FVEG_06262, FVEG_09824, FVEG_09912, FVEG_11222.
* D-Serine <=> Pyruvate. D-Serine <=> Pyruvate + Ammonia (R00221, EC 4.3.1.18). Catalysed by D-serine ammonia-lyase: FVEG_09063, FVEG_13203.
* D-Proline => 1-Pyrroline-2-carboxylate. D-Proline + Oxygen <=> 1-Pyrroline-2-carboxylate + Hydrogen peroxide (R02894, EC 1.4.3.3). Catalysed by D-amino-acid oxidase: FVEG_03267, FVEG_06262, FVEG_09824, FVEG_09912, FVEG_11222.

This pathway is D-Amino acid metabolism - Fusarium verticillioides.
KEGG pathway fvr00470
Class: Metabolism > Metabolism of other amino acids
